# Fructose and mannose metabolism - Shewanella bicestrii
KEGG pathway sbj00051
Organism: Shewanella bicestrii (Prokaryotes > Bacteria > other Gammaproteobacteria > Shewanella)
Derived from the reference map by orthology, which does not show that the pathway is active here.
Class: Metabolism > Carbohydrate metabolism

GDP-Man biosynthesis, Man => GDP-Man (module M01015, partly present):
Step 1: D-Mannose => D-Mannose 6-phosphate. Reaction R01326. No gene is listed for this step.
Step 2: D-Mannose 6-phosphate <=> D-Mannose 1-phosphate (R01818, EC 5.4.2.8). Catalysed by phosphomannomutase: CF168_07345, CF168_13925.
Step 3: D-Mannose 1-phosphate => GDP-mannose. GTP + D-Mannose 1-phosphate <=> Diphosphate + GDP-mannose (R00885, EC 2.7.7.13). Catalysed by mannose-1-phosphate guanylyltransferase: CF168_13930.

Further reactions:
- D-Fructose => D-Fructose 6-phosphate. ATP + D-Fructose <=> ADP + D-Fructose 6-phosphate (R00760, EC 2.7.1.4). Catalysed by fructokinase: CF168_00385, CF168_06945.
- D-Fructose 1,6-bisphosphate => D-Fructose 6-phosphate. D-Fructose 1,6-bisphosphate + H2O <=> D-Fructose 6-phosphate + Orthophosphate (R00762, EC 3.1.3.11). Catalysed by fructose-1,6-bisphosphatase I: CF168_17560.
- D-Fructose 1,6-bisphosphate <=> D-Glyceraldehyde 3-phosphate. D-Fructose 1,6-bisphosphate <=> Glycerone phosphate + D-Glyceraldehyde 3-phosphate (R01068, EC 4.1.2.13). Catalysed by fructose-bisphosphate aldolase, class II: CF168_04040.
- D-Glyceraldehyde 3-phosphate <=> Glycerone phosphate (R01015, EC 5.3.1.1). Catalysed by triosephosphate isomerase (TIM): CF168_15620.
- D-Fructose 1-phosphate <=> Glycerone phosphate + D-Glyceraldehyde (R02568, EC 4.1.2.13). Catalysed by fructose-bisphosphate aldolase, class II: CF168_04040.
- D-Mannitol 1-phosphate <=> Mannitol. D-Mannitol 1-phosphate + H2O <=> Mannitol + Orthophosphate (R02167, EC 3.1.3.22). Catalysed by mannitol-1-/sugar-/sorbitol-6-/2-deoxyglucose-6-phosphatase: CF168_18660.
